# Sulfur metabolism - Struthio camelus australis (South African ostrich)
KEGG pathway scam00920
Organism: Struthio camelus australis (South African ostrich) (Eukaryotes > Animals > Birds > Palaeognathae)
Derived from the reference map by orthology, which does not show that the pathway is active here.
Class: Metabolism > Energy metabolism

Reactions
* Sulfate <=> Adenylyl sulfate. ATP + Sulfate <=> Diphosphate + Adenylyl sulfate (R00529, EC 2.7.7.4). Catalysed by 3'-phosphoadenosine 5'-phosphosulfate synthase: PAPSS2 (104144896), PAPSS1 (104153465).
* Adenylyl sulfate => 3'-Phosphoadenylyl sulfate. ATP + Adenylyl sulfate <=> ADP + 3'-Phosphoadenylyl sulfate (R00509, EC 2.7.1.25). Catalysed by 3'-phosphoadenosine 5'-phosphosulfate synthase: PAPSS2, PAPSS1.
* 3'-Phosphoadenylyl sulfate => Adenylyl sulfate. 3'-Phosphoadenylyl sulfate + H2O <=> Adenylyl sulfate + Orthophosphate (R00508, EC 3.1.3.7). Catalysed by 3'(2'), 5'-bisphosphate nucleotidase: BPNT1 (104140312); Golgi-resident PAP phosphatase: IMPAD1 (104143209).
* Hydrogen sulfide => S-Sulfanylglutathione. Hydrogen sulfide + Glutathione + Quinone <=> S-Sulfanylglutathione + Hydroquinone (R11929, EC 1.8.5.8). Catalysed by eukaryotic sulfide quinone oxidoreductase: SQRDL (104148248).
* Methanethiol => Hydrogen sulfide. Methanethiol + Oxygen + H2O <=> Hydrogen sulfide + Formaldehyde + Hydrogen peroxide (R01851, EC 1.8.3.4). Catalysed by methanethiol oxidase: 104139436, 104139485, 104139496.
* Thiosulfate => Sulfite. Thiosulfate + Cyanide ion <=> Sulfite + Thiocyanate (R01931, EC 2.8.1.1). Catalysed by thiosulfate/3-mercaptopyruvate sulfurtransferase: MPST (104150201), TST (104150237).
